Gut microbiome atlas model msp_0293: Cysteine and methionine metabolism
Organism: unclassified Bacteroides (metagenomic species pangenome msp_0293)
21 reactions.
The model file names no subsystems; reactions are grouped by the subsystem or pathway that their identifiers have in BiGG, VMH, KEGG or MetaCyc, so a group may be only a fragment of its pathway.

reaction | equation | compartment | EC | gene rule | PMID
serine O-acetyltransferase | Acetyl-CoA + L-Serine → CoA + O-Acetyl-L-serine | cytosol | 2.3.1.30 | - | -
O3-Acetyl-L-serine acetate-lyase (adding hydrogen sulfide) | H2S + O-Acetyl-L-serine → Acetate + H+ + L-Cysteine | cytosol | 2.5.1.47, 2.5.1.65, 4.2.99.8 | - | -
L-Cysteine L-homocysteine-lyase (deaminating) | H2O + L-Cysteine → NH3 + Pyruvate + H2S | cytosol | 4.1.99.1, 4.4.1.1, 4.4.1.8 | - | -
L-Cystine Lysteine-lyase (deaminating) | H2O + L-Cystine ⇌ NH3 + Pyruvate + Thiocysteine | cytosol | 4.4.1.1, 4.4.1.8 | - | -
O-Acetyl-L-homoserine acetate-lyase (adding methanethiol) | H2S + O-Acetyl-L-homoserine → Acetate + H+ + Homocysteine | cytosol | 2.5.1.49, 4.2.99.8, 4.2.99.10 | - | -
5-Methyltetrahydrofolate:L-homocysteine S-methyltransferase | 5-Methyltetrahydrofolate + Homocysteine → L-Methionine + Tetrahydrofolate | cytosol | 2.1.1.13, 2.1.1.14 | - | -
ATP:L-methione S-adenosyltransferase | H2O + ATP + L-Methionine ⇌ Phosphate + PPi + S-Adenosyl-L-methionine | cytosol | 2.5.1.6 | - | -
S-Adenosyl-L-methionine:DNA (cytosine-5-)-methyltransferase | S-Adenosyl-L-methionine + DNA cytosine → S-Adenosyl-homocysteine + H+ + DNA 5-methylcytosine | cytosol | 2.1.1.37 | - | -
S-Adenosyl-L-homocysteine homocysteinylribohydrolase | H2O + S-Adenosyl-homocysteine ⇌ Adenine + S-Ribosylhomocysteine | cytosol | 3.2.2.9 | - | -
Methylthioadenosine methylthioribohydrolase | H2O + 5-Methylthioadenosine ⇌ Adenine + 5-Methylthio-D-ribose | cytosol | 3.2.2.16, 3.2.2.9 | - | -
L-Cysteine:2-oxoglutarate aminotransferase | 2-Oxoglutarate + L-Cysteine ⇌ L-Glutamate + Mercaptopyruvate | cytosol | 2.6.1.3, 2.6.1.1 | - | -
L-Cysteate:2-oxoglutarate aminotransferase | 2-Oxoglutarate + L-Cysteate ⇌ L-Glutamate + 3-Sulfopyruvate | cytosol | 2.6.1.1 | - | -
3-Sulfino-L-alanine:2-oxoglutarate aminotransferase | L-Glutamate + 3-Sulfinopyruvate → 2-Oxoglutarate + 3-Sulfinoalanine | cytosol | 2.6.1.1 | - | -
3-Mercaptolactate:NAD+ oxidoreductase | NADH + H+ + Mercaptopyruvate → NAD + 3-Mercaptolactate | cytosol | 1.1.1.27 | - | -
L-Serine hydro-lyase (deaminating) | L-Serine ⇌ H2O + Dehydroalanine | cytosol | 4.3.1.17 | - | -
Acetyl-CoA:L-homoserine O-acetyltransferase | Acetyl-CoA + L-Homoserine → CoA + O-Acetyl-L-homoserine | cytosol | 2.3.1.31 | - | -
O-Acetyl-L-homoserine acetate-lyase (adding methanethiol) | H2S2O3 + O-Acetyl-L-homoserine + trdrd → Acetate + Sulfite + Homocysteine + trdox | cytosol | 2.5.1.49 | - | -
Succinyl-CoA:L-homoserine O-succinyltransferase | Succinyl-CoA + L-Homoserine → CoA + O-Succinyl-L-homoserine | cytosol | 2.3.1.46 | - | -
S-Adenosylmethioninamine:putrescine 3-aminopropyltransferase | Putrescine + S-Adenosylmethioninamine → H+ + 5-Methylthioadenosine + Spermidine | cytosol | 2.5.1.16 | - | -
S-Adenosylmethioninamine:putrescine 3-aminopropyltransferase | Spermidine + S-Adenosylmethioninamine → H+ + 5-Methylthioadenosine + Spermine | cytosol | 2.5.1.16, 2.5.1.22 | - | -
L-methionine:oxidized-thioredoxin S-oxidoreductase | L-Methionine S-oxide + trdrd → H2O + L-Methionine + trdox | cytosol | 1.8.4.13, 1.8.4.14 | - | -